Chlorella Ohadii GEM (fayazsoleymani/c_ohadii_GEM): ascorbate glutathione cycle
Organism: Chlorella ohadii
4 reactions and 5 genes.
The model file names no subsystems; reactions are grouped by the subsystem or pathway that their identifiers have in BiGG, VMH, KEGG or MetaCyc, so a group may be only a fragment of its pathway.

1. carboxypeptidase, EC 3.4.17.4
   Peptide-with-penultimate-Glycine + H2O => Amino-Acids + Peptide-with-C-terminal-Glycine  (endoplasmicReticulum)
   Genes: KAI7837093.1

2. dehydroascorbate reductase, EC 1.8.5.1
   L-dehydro-ascorbate + 2 glutathione => H+ + L-ascorbate + glutathione disulfide  (endoplasmicReticulum)
   Genes: KAI7840070.1 or KAI7845993.1 or KAI7840866.1
   KEGG R01108

3. dihydroorotate dehydrogenase, EC 1.3.5.2
   (S)-dihydroorotate + ETR-Quinones => ETR-Quinols + orotate  (mitochondrion)
   Genes: KAI7835568.1
   KEGG R01868

4. RXN-8784
   L-xylo-hex-3-ulono-1,4-lactone => H+ + L-ascorbate  (cytoplasm)
   KEGG R00647

Genes: KAI7837093.1, KAI7840070.1, KAI7845993.1, KAI7840866.1, KAI7835568.1